One subsystem of AGORA2 Facklamia languida CCUG 37842, a genome-scale metabolic model of Facklamia languida CCUG 37842, version 2.01: 10 reactions and 5 genes.

- Adenosyl cobyrinate diamide + 4 ATP + 4 L-glutamine + 4 H2O => adenosyl-cobyric acid + 4 ADP + 4 L-glutamate + 4 H+ + 4 phosphate in the cytosol. adenosylcobyric acid synthase (glutamine-hydrolysing) (EC 6.3.5.10), encoded by HMPREF9708_RS06565.
- adenosyl-cobyric acid + 1-Aminopropan-2-ol + ATP => Adenosyl cobinamide + ADP + H+ + phosphate in the cytosol. adenosylcobinamide-phosphate synthase (EC 6.3.1.10), encoded by HMPREF9708_RS06560.
- Adenosyl cobinamide + ATP => Adenosyl cobinamide phosphate + ADP + H+ in the cytosol. Adenosyl cobinamide kinase (EC 2.7.1.156), encoded by HMPREF9708_RS06570.
- Adenosyl cobinamide phosphate + GTP + H+ => Adenosine-GDP-cobinamide + Diphosphate in the cytosol. Adenosyl cobinamide phosphate guanyltransferase (EC 2.7.1.156), encoded by HMPREF9708_RS06570.
- Adenosine-GDP-cobinamide + N1-(alpha-D-ribosyl)-5,6-dimethylbenzimidazole => Adenosylcobalamin + GMP + H+ in the cytosol. Adenosylcobalamin 5-phosphate synthase (EC 3.1.3.73), encoded by HMPREF9708_RS06540.
- Adenosyl cobinamide + GTP => Adenosyl cobinamide phosphate + GDP + H+ in the cytosol. Adenosyl cobinamide kinase (GTP) (EC 2.7.1.156), encoded by HMPREF9708_RS06570.
- ATP + Cobinamide + H+ <=> Adenosyl cobinamide + triphosphate(5-) in the cytosol. Cobinamide adenyltransferase (EC 2.5.1.17), no gene assigned.
- adenosyl-cobyric acid + D-1-Aminopropan-2-ol O-phosphate + ATP => Adenosyl cobinamide phosphate + ADP + H+ + phosphate in the cytosol. adenosylcobinamide-phosphate synthase (EC 6.3.1.10), encoded by HMPREF9708_RS06560.
- 2 S-Adenosyl-L-methionine + Coproporphyrinogen III => 2 CO2 + 2 5-Deoxyadenosine + 2 L-methionine + Protoporphyrinogen IX in the cytosol. Oxygen Independent coproporphyrinogen-III oxidase (EC 1.3.99.22), no gene assigned.
- N1-(5-Phospho-alpha-D-ribosyl)-5,6-dimethylbenzimidazole + H2O => phosphate + N1-(alpha-D-ribosyl)-5,6-dimethylbenzimidazole in the cytosol. alpha-ribazole 5-phosphate phosphatase (EC 3.1.3.-), encoded by HMPREF9708_RS06545.

Subsystem: Vitamin B12 metabolism